A KEGG organism pathway
Organism: Bifidobacterium asteroides (Prokaryotes > Bacteria > Actinomycetota > Bifidobacterium)
Derived from the reference map by orthology, which does not show that the pathway is active here.

Reactions
UDP-N-acetyl-alpha-D-glucosamine => UDP-N-acetyl-3-(1-carboxyvinyl)-D-glucosamine. Phosphoenolpyruvate + UDP-N-acetyl-alpha-D-glucosamine <=> UDP-N-acetyl-3-(1-carboxyvinyl)-D-glucosamine + Orthophosphate (R00660, EC 2.5.1.7). Catalysed by UDP-N-acetylglucosamine 1-carboxyvinyltransferase: BAST_0302.
UDP-N-acetyl-3-(1-carboxyvinyl)-D-glucosamine => UDP-N-acetylmuramate. UDP-N-acetylmuramate + NAD+ <=> UDP-N-acetyl-3-(1-carboxyvinyl)-D-glucosamine + NADH + H+ (R03191, EC 1.3.1.98). Catalysed by UDP-N-acetylmuramate dehydrogenase: BAST_1379.
UDP-N-acetylmuramate => UDP-N-acetylmuramoyl-L-alanine. ATP + UDP-N-acetylmuramate + L-Alanine <=> ADP + Orthophosphate + UDP-N-acetylmuramoyl-L-alanine (R03193, EC 6.3.2.8). Catalysed by UDP-N-acetylmuramate--alanine ligase: BAST_0539.
UDP-N-acetylmuramoyl-L-alanine => UDP-N-acetylmuramoyl-L-alanyl-D-glutamate. ATP + UDP-N-acetylmuramoyl-L-alanine + D-Glutamate <=> ADP + Orthophosphate + UDP-N-acetylmuramoyl-L-alanyl-D-glutamate (R02783, EC 6.3.2.9). Catalysed by UDP-N-acetylmuramoylalanine--D-glutamate ligase: BAST_0536.
UDP-N-acetylmuramoyl-L-alanyl-gamma-D-glutamyl-L-lysine + D-Alanyl-D-alanine => UDPMurNAc(oyl-L-Ala-D-gamma-Glu-L-Lys-D-Ala-D-Ala). ATP + UDP-N-acetylmuramoyl-L-alanyl-gamma-D-glutamyl-L-lysine + D-Alanyl-D-alanine <=> ADP + Orthophosphate + UDPMurNAc(oyl-L-Ala-D-gamma-Glu-L-Lys-D-Ala-D-Ala) (R04573, EC 6.3.2.10). Catalysed by UDP-N-acetylmuramoyl-tripeptide--D-alanyl-D-alanine ligase: BAST_0534.
UDPMurNAc(oyl-L-Ala-D-gamma-Glu-L-Lys-D-Ala-D-Ala) + di-trans,poly-cis-Undecaprenyl phosphate => MurAc(oyl-L-Ala-D-gamma-Glu-L-Lys-D-Ala-D-Ala)-diphospho-undecaprenol. UDPMurNAc(oyl-L-Ala-D-gamma-Glu-L-Lys-D-Ala-D-Ala) + di-trans,poly-cis-Undecaprenyl phosphate <=> UMP + MurAc(oyl-L-Ala-D-gamma-Glu-L-Lys-D-Ala-D-Ala)-diphospho-undecaprenol (R05629, EC 2.7.8.13). Catalysed by phospho-N-acetylmuramoyl-pentapeptide-transferase: BAST_0535.
MurAc(oyl-L-Ala-D-gamma-Glu-L-Lys-D-Ala-D-Ala)-diphospho-undecaprenol => Undecaprenyl-diphospho-N-acetylmuramoyl-(N-acetylglucosamine)-L-alanyl-gamma-D-glutamyl-L-lysyl-D-alanyl-D-alanine. MurAc(oyl-L-Ala-D-gamma-Glu-L-Lys-D-Ala-D-Ala)-diphospho-undecaprenol + UDP-N-acetyl-alpha-D-glucosamine <=> Undecaprenyl-diphospho-N-acetylmuramoyl-(N-acetylglucosamine)-L-alanyl-gamma-D-glutamyl-L-lysyl-D-alanyl-D-alanine + UDP (R05662, EC 2.4.1.227). Catalysed by UDP-N-acetylglucosamine--N-acetylmuramyl-(pentapeptide) pyrophosphoryl-undecaprenol N-acetylglucosamine transferase: BAST_0538.
Undecaprenyl-diphospho-N-acetylmuramoyl-(N-acetylglucosamine)-L-alanyl-gamma-D-glutamyl-L-lysyl-D-alanyl-D-alanine => Undecaprenyl-diphospho-N-acetylmuramoyl-(N-acetylglucosamine)-L-alanyl-D-isoglutaminyl-L-lysyl-D-alanyl-D-alanine. ATP + Undecaprenyl-diphospho-N-acetylmuramoyl-(N-acetylglucosamine)-L-alanyl-gamma-D-glutamyl-L-lysyl-D-alanyl-D-alanine + Ammonia <=> ADP + Orthophosphate + Undecaprenyl-diphospho-N-acetylmuramoyl-(N-acetylglucosamine)-L-alanyl-D-isoglutaminyl-L-lysyl-D-alanyl-D-alanine (R05030, EC 6.3.5.13). Catalysed by lipid II isoglutaminyl synthase (glutamine-hydrolysing): BAST_1562; lipid II isoglutaminyl synthase (glutamine-hydrolysing): BAST_1563.
Undecaprenyl-diphospho-N-acetylmuramoyl-(N-acetylglucosamine)-L-alanyl-gamma-D-glutamyl-L-lysyl-D-alanyl-D-alanine => Undecaprenyl-diphospho-N-acetylmuramoyl-(N-acetylglucosamine)-L-alanyl-gamma-D-glutamyl-L-lysyl-(L-alanyl)-D-alanyl-D-alanine. L-Alanyl-tRNA + Undecaprenyl-diphospho-N-acetylmuramoyl-(N-acetylglucosamine)-L-alanyl-gamma-D-glutamyl-L-lysyl-D-alanyl-D-alanine <=> tRNA(Ala) + Undecaprenyl-diphospho-N-acetylmuramoyl-(N-acetylglucosamine)-L-alanyl-gamma-D-glutamyl-L-lysyl-(L-alanyl)-D-alanyl-D-alanine (R08779, EC 2.3.2.10). Catalysed by serine/alanine adding enzyme: BAST_1252.
UDP-N-acetylmuramoyl-L-alanyl-D-glutamate => UDP-N-acetylmuramoyl-L-alanyl-gamma-D-glutamyl-meso-2,6-diaminopimelate. ATP + UDP-N-acetylmuramoyl-L-alanyl-D-glutamate + meso-2,6-Diaminoheptanedioate <=> ADP + Orthophosphate + UDP-N-acetylmuramoyl-L-alanyl-gamma-D-glutamyl-meso-2,6-diaminopimelate (R02788, EC 6.3.2.13). Catalysed by UDP-N-acetylmuramoyl-L-alanyl-D-glutamate--2,6-diaminopimelate ligase: BAST_0575.
UDP-N-acetylmuramoyl-L-alanyl-gamma-D-glutamyl-meso-2,6-diaminopimelate + D-Alanyl-D-alanine => UDP-N-acetylmuramoyl-L-alanyl-D-glutamyl-6-carboxy-L-lysyl-D-alanyl-D-alanine. ATP + UDP-N-acetylmuramoyl-L-alanyl-gamma-D-glutamyl-meso-2,6-diaminopimelate + D-Alanyl-D-alanine <=> ADP + Orthophosphate + UDP-N-acetylmuramoyl-L-alanyl-D-glutamyl-6-carboxy-L-lysyl-D-alanyl-D-alanine (R04617, EC 6.3.2.10). Catalysed by UDP-N-acetylmuramoyl-tripeptide--D-alanyl-D-alanine ligase: BAST_0534.
UDP-N-acetylmuramoyl-L-alanyl-D-glutamyl-6-carboxy-L-lysyl-D-alanyl-D-alanine + di-trans,poly-cis-Undecaprenyl phosphate => Undecaprenyl-diphospho-N-acetylmuramoyl-L-alanyl-D-glutamyl-meso-2,6-diaminopimeloyl-D-alanyl-D-alanine. UDP-N-acetylmuramoyl-L-alanyl-D-glutamyl-6-carboxy-L-lysyl-D-alanyl-D-alanine + di-trans,poly-cis-Undecaprenyl phosphate <=> UMP + Undecaprenyl-diphospho-N-acetylmuramoyl-L-alanyl-D-glutamyl-meso-2,6-diaminopimeloyl-D-alanyl-D-alanine (R05630, EC 2.7.8.13). Catalysed by phospho-N-acetylmuramoyl-pentapeptide-transferase: BAST_0535.
Undecaprenyl-diphospho-N-acetylmuramoyl-L-alanyl-D-glutamyl-meso-2,6-diaminopimeloyl-D-alanyl-D-alanine => Undecaprenyl-diphospho-N-acetylmuramoyl-(N-acetylglucosamine)-L-alanyl-D-glutamyl-meso-2,6-diaminopimeloyl-D-alanyl-D-alanine. Undecaprenyl-diphospho-N-acetylmuramoyl-L-alanyl-D-glutamyl-meso-2,6-diaminopimeloyl-D-alanyl-D-alanine + UDP-N-acetyl-alpha-D-glucosamine <=> Undecaprenyl-diphospho-N-acetylmuramoyl-(N-acetylglucosamine)-L-alanyl-D-glutamyl-meso-2,6-diaminopimeloyl-D-alanyl-D-alanine + UDP (R05032, EC 2.4.1.227). Catalysed by UDP-N-acetylglucosamine--N-acetylmuramyl-(pentapeptide) pyrophosphoryl-undecaprenol N-acetylglucosamine transferase: BAST_0538.
UDP-N-acetyl-3-(1-carboxyvinyl)-D-glucosamine => UDP-N-acetylmuramate. UDP-N-acetylmuramate + NADP+ <=> UDP-N-acetyl-3-(1-carboxyvinyl)-D-glucosamine + NADPH + H+ (R03192, EC 1.3.1.98). Catalysed by UDP-N-acetylmuramate dehydrogenase: BAST_1379.
D-Alanine <=> D-Alanyl-D-alanine. ATP + 2 D-Alanine <=> ADP + Orthophosphate + D-Alanyl-D-alanine (R01150, EC 6.3.2.4). Catalysed by D-alanine-D-alanine ligase: BAST_0305, BAST_1684.
trans,trans-Farnesyl diphosphate => di-trans,poly-cis-Undecaprenyl diphosphate. trans,trans-Farnesyl diphosphate + 8 Isopentenyl diphosphate <=> di-trans,poly-cis-Undecaprenyl diphosphate + 8 Diphosphate (R06447, EC 2.5.1.31). Catalysed by undecaprenyl diphosphate synthase: BAST_0495.
di-trans,poly-cis-Undecaprenyl diphosphate => di-trans,poly-cis-Undecaprenyl phosphate. di-trans,poly-cis-Undecaprenyl diphosphate + H2O <=> di-trans,poly-cis-Undecaprenyl phosphate + Orthophosphate (R05627, EC 3.6.1.27). Catalysed by undecaprenyl-diphosphatase: BAST_0803.

Other genes on the map
BAST_0073: cell wall formation/stabilization of the FtsZ ring protein [K03588; EC 2.4.99.28]
BAST_0537: cell division protein FtsW [K03588; EC 2.4.99.28]
BAST_0532: peptidoglycan synthetase, penicillin-binding protein 3 [K03587; EC 3.4.16.4]
BAST_0072: penicillin binding protein transpeptidase [K05364]
BAST_1246: D-alanyl-D-alanine carboxypeptidase [K07259; EC 3.4.16.4, 3.4.21.-]

The pathway described above: Peptidoglycan biosynthesis - Bifidobacterium asteroides
KEGG pathway bast00550
Class: Metabolism > Glycan biosynthesis and metabolism
